IMP biosynthesis via de novo pathway in Kumtagia ephedrae

Class: Purine metabolism. Proteins placed by automatic annotation (unreviewed entries).

Sub-pathway: IMP from 5-formamido-1-(5-phospho-D-ribosyl)imidazole-4-carboxamide
Step 1 of 1: IMP cyclohydrolase (EC 3.5.4.10); phosphoribosylaminoimidazolecarboxamide formyltransferase (EC 2.1.2.3). Genes: purH (C7I84_18820, A0A2P7S4A3)
  IMP + H2O = 5-formamido-1-(5-phospho-D-ribosyl)imidazole-4-carboxamide [RHEA:18445]
  (6R)-10-formyltetrahydrofolate + 5-amino-1-(5-phospho-beta-D-ribosyl)imidazole-4-carboxamide = 5-formamido-1-(5-phospho-D-ribosyl)imidazole-4-carboxamide + (6S)-5,6,7,8-tetrahydrofolate [RHEA:22192]

Sub-pathway: N(1)-(5-phospho-D-ribosyl)glycinamide from 5-phospho-alpha-D-ribose 1-diphosphate
Step 1 of 2: amidophosphoribosyltransferase (EC 2.4.2.14). Genes: purF (C7I84_28250, A0A2P7RKI2)
  5-phospho-beta-D-ribosylamine + L-glutamate + diphosphate = 5-phospho-alpha-D-ribose 1-diphosphate + L-glutamine + H2O [RHEA:14905]
Step 2 of 2: phosphoribosylamine--glycine ligase (EC 6.3.4.13). Genes: purD (C7I84_08040, A0A2P7SJ73)
  5-phospho-beta-D-ribosylamine + glycine + ATP = N(1)-(5-phospho-beta-D-ribosyl)glycinamide + ADP + phosphate + H(+) [RHEA:17453]

Sub-pathway: N(2)-formyl-N(1)-(5-phospho-D-ribosyl)glycinamide from N(1)-(5-phospho-D-ribosyl)glycinamide (10-formyl THF route)
Step 1 of 1: phosphoribosylglycinamide formyltransferase 1 (EC 2.1.2.2). Genes: purN (C7I84_10130, A0A2P7SEW5)
  N(1)-(5-phospho-beta-D-ribosyl)glycinamide + (6R)-10-formyltetrahydrofolate = N(2)-formyl-N(1)-(5-phospho-beta-D-ribosyl)glycinamide + (6S)-5,6,7,8-tetrahydrofolate + H(+) [RHEA:15053]

Sub-pathway: 5-amino-1-(5-phospho-D-ribosyl)imidazole from N(2)-formyl-N(1)-(5-phospho-D-ribosyl)glycinamide
Step 1 of 2: phosphoribosylformylglycinamidine synthase (EC 6.3.5.3). Genes: purS (C7I84_00325, A0A2P7ST05), purL (C7I84_00370, A0A2P7STV3)
  N(2)-formyl-N(1)-(5-phospho-beta-D-ribosyl)glycinamide + L-glutamine + ATP + H2O = 2-formamido-N(1)-(5-O-phospho-beta-D-ribosyl)acetamidine + L-glutamate + ADP + phosphate + H(+) [RHEA:17129]
Step 1 of 2: phosphoribosylformylglycinamidine synthase (EC 6.3.5.3); glutaminase (EC 3.5.1.2). Genes: purQ (C7I84_00340, A0A2P7STE7)
  N(2)-formyl-N(1)-(5-phospho-beta-D-ribosyl)glycinamide + L-glutamine + ATP + H2O = 2-formamido-N(1)-(5-O-phospho-beta-D-ribosyl)acetamidine + L-glutamate + ADP + phosphate + H(+) [RHEA:17129]
  L-glutamine + H2O = L-glutamate + NH4(+) [RHEA:15889]
Step 2 of 2: phosphoribosylformylglycinamidine cyclo-ligase (EC 6.3.3.1). Genes: purM (C7I84_10135, A0A2P7SFA0)
  2-formamido-N(1)-(5-O-phospho-beta-D-ribosyl)acetamidine + ATP = 5-amino-1-(5-phospho-beta-D-ribosyl)imidazole + ADP + phosphate + H(+) [RHEA:23032]

Sub-pathway: 5-amino-1-(5-phospho-D-ribosyl)imidazole-4-carboxylate from 5-amino-1-(5-phospho-D-ribosyl)imidazole (N5-CAIR route)
Step 1 of 2: 5-(carboxyamino)imidazole ribonucleotide synthase (EC 6.3.4.18). Genes: purK (C7I84_15890, A0A2P7S7I1)
  5-amino-1-(5-phospho-beta-D-ribosyl)imidazole + hydrogencarbonate + ATP = 5-carboxyamino-1-(5-phospho-D-ribosyl)imidazole + ADP + phosphate + 2 H(+) [RHEA:19317]
Step 2 of 2: 5-(carboxyamino)imidazole ribonucleotide mutase (EC 5.4.99.18). Genes: purE (C7I84_15885, A0A2P7S7L0)
  5-carboxyamino-1-(5-phospho-D-ribosyl)imidazole + H(+) = 5-amino-1-(5-phospho-D-ribosyl)imidazole-4-carboxylate [RHEA:13193]

Sub-pathway: 5-amino-1-(5-phospho-D-ribosyl)imidazole-4-carboxamide from 5-amino-1-(5-phospho-D-ribosyl)imidazole-4-carboxylate
Step 1 of 2: phosphoribosylaminoimidazolesuccinocarboxamide synthase (EC 6.3.2.6). Genes: purC (C7I84_00320, A0A2P7ST07)
  5-amino-1-(5-phospho-D-ribosyl)imidazole-4-carboxylate + L-aspartate + ATP = (2S)-2-[5-amino-1-(5-phospho-beta-D-ribosyl)imidazole-4-carboxamido]succinate + ADP + phosphate + 2 H(+) [RHEA:22628]
Step 2 of 2: adenylosuccinate lyase (EC 4.3.2.2). Genes: C7I84_00275 (A0A2P7SSZ2)
  N(6)-(1,2-dicarboxyethyl)-AMP = fumarate + AMP [RHEA:16853]
  (2S)-2-[5-amino-1-(5-phospho-beta-D-ribosyl)imidazole-4-carboxamido]succinate = 5-amino-1-(5-phospho-beta-D-ribosyl)imidazole-4-carboxamide + fumarate [RHEA:23920]
